Porphyrin metabolism - Paracoccus versutus
KEGG pathway pver00860
Organism: Paracoccus versutus (Prokaryotes > Bacteria > Alphaproteobacteria > Paracoccus)
Derived from the reference map by orthology, which does not show that the pathway is active here.
Class: Metabolism > Metabolism of cofactors and vitamins

[Cobalamin biosynthesis, aerobic, uroporphyrinogen III => precorrin 2 => cobyrinate a,c-diamide (module M00925, complete in this genome)]
1) Uroporphyrinogen III => Precorrin 2. 2 S-Adenosyl-L-methionine + Uroporphyrinogen III <=> 2 S-Adenosyl-L-homocysteine + Precorrin 2 (R03194, EC 2.1.1.107). Catalysed by uroporphyrin-III C-methyltransferase: cobA (E3U25_21325), cobA (E3U25_21675).
2) Precorrin 2 => Precorrin 3A. S-Adenosyl-L-methionine + Precorrin 2 <=> S-Adenosyl-L-homocysteine + Precorrin 3A + H+ (R03948, EC 2.1.1.130). Catalysed by precorrin-2/cobalt-factor-2 C20-methyltransferase: E3U25_21430.
3) Precorrin 3A => Precorrin 3B. Precorrin 3A + Oxygen + NADH + H+ <=> Precorrin 3B + NAD+ + H2O (R05217, EC 1.14.13.83). Catalysed by precorrin-3B synthase: E3U25_21440.
4) Precorrin 3B => Precorrin 4. S-Adenosyl-L-methionine + Precorrin 3B <=> S-Adenosyl-L-homocysteine + Precorrin 4 (R05180, EC 2.1.1.131). Catalysed by precorrin-3B C17-methyltransferase / cobalt-factor III methyltransferase: cobJ (E3U25_21425).
5) Precorrin 4 => Precorrin 5. S-Adenosyl-L-methionine + Precorrin 4 <=> S-Adenosyl-L-homocysteine + Precorrin 5 (R05181, EC 2.1.1.133). Catalysed by precorrin-4/cobalt-precorrin-4 C11-methyltransferase: cobM (E3U25_21405).
6) Precorrin 5 => Precorrin 6X. Precorrin 6X + Acetate + S-Adenosyl-L-homocysteine <=> Precorrin 5 + S-Adenosyl-L-methionine + H2O (R05219, EC 2.1.1.152). Catalysed by precorrin-6A synthase: E3U25_21395.
7) Precorrin 6X => Precorrin 6Y. Precorrin 6Y + NADP+ <=> Precorrin 6X + NADPH + H+ (R05150, EC 1.3.1.54). Catalysed by precorrin-6A/cobalt-precorrin-6A reductase: E3U25_21420.
8) Precorrin 6Y => Precorrin 8X. 2 S-Adenosyl-L-methionine + Precorrin 6Y <=> 2 S-Adenosyl-L-homocysteine + Precorrin 8X + CO2 (R05149, EC 2.1.1.132). Catalysed by precorrin-6B C5,15-methyltransferase / cobalt-precorrin-6B C5,C15-methyltransferase: cbiE (E3U25_21415).
9) Precorrin 8X <=> Hydrogenobyrinate (R05177, EC 5.4.99.61). Catalysed by precorrin-8X/cobalt-precorrin-8 methylmutase: E3U25_21435.
10) Hydrogenobyrinate => Hydrogenobyrinate a,c diamide. Hydrogenobyrinate + 2 L-Glutamine + 2 ATP + 2 H2O <=> Hydrogenobyrinate a,c diamide + 2 Orthophosphate + 2 L-Glutamate + 2 ADP (R05224, EC 6.3.5.9). Catalysed by cobyrinic acid a,c-diamide synthase: E3U25_21400.
11) Hydrogenobyrinate a,c diamide => Cob(II)yrinate a,c diamide. Hydrogenobyrinate a,c diamide + Cobalt ion + ATP + H2O <=> Cob(II)yrinate a,c diamide + Orthophosphate + ADP + H+ (R05227, EC 6.6.1.2). Catalysed by cobaltochelatase CobN: cobN (E3U25_21445); cobaltochelatase CobS: cobS (E3U25_23105); cobaltochelatase CobT: cobT (E3U25_23095).

[Cobalamin biosynthesis, cobyrinate a,c-diamide => cobalamin (module M00122, complete in this genome)]
1) Cob(II)yrinate a,c diamide => Adenosyl cobyrinate a,c diamide. 2 ATP + 2 Cob(II)yrinate a,c diamide + [Reduced NADPH---hemoprotein reductase] <=> 2 Triphosphate + 2 Adenosyl cobyrinate a,c diamide + [Oxidized NADPH---hemoprotein reductase] (R12184, EC 2.5.1.17). Catalysed by cob(I)alamin adenosyltransferase: E3U25_21360; cob(I)alamin adenosyltransferase: cobO (E3U25_21460).
2) Adenosyl cobyrinate a,c diamide => Adenosyl cobyrinate hexaamide. Adenosyl cobyrinate a,c diamide + 4 L-Glutamine + 4 ATP + 4 H2O <=> Adenosyl cobyrinate hexaamide + 4 L-Glutamate + 4 Orthophosphate + 4 ADP (R05225, EC 6.3.5.10). Catalysed by adenosylcobyric acid synthase: E3U25_09035.
3) Adenosyl cobyrinate hexaamide => Adenosyl cobinamide. ATP + Adenosyl cobyrinate hexaamide + (R)-1-Aminopropan-2-ol <=> ADP + Orthophosphate + Adenosyl cobinamide (R07302, EC 6.3.1.10). Catalysed by adenosylcobinamide-phosphate synthase: cobD (E3U25_15425).
4) Adenosyl cobinamide => Adenosyl cobinamide phosphate. Adenosyl cobinamide + ATP <=> Adenosyl cobinamide phosphate + ADP (R05221, EC 2.7.1.156). Catalysed by adenosylcobinamide kinase / adenosylcobinamide-phosphate guanylyltransferase: cobU (E3U25_14680). Alternatively: Adenosyl cobinamide + GTP <=> Adenosyl cobinamide phosphate + GDP (R06558, EC 2.7.1.156). Catalysed by adenosylcobinamide kinase / adenosylcobinamide-phosphate guanylyltransferase: cobU.
* Alternative to steps 3-4: Adenosyl cobyrinate hexaamide => Adenosyl cobinamide phosphate. Adenosyl cobyrinate hexaamide + D-1-Aminopropan-2-ol O-phosphate + ATP <=> Adenosyl cobinamide phosphate + ADP + Orthophosphate (R06529, EC 6.3.1.10). Catalysed by adenosylcobinamide-phosphate synthase: cobD.
5) Adenosyl cobinamide phosphate => Adenosine-GDP-cobinamide. Adenosyl cobinamide phosphate + GTP <=> Adenosine-GDP-cobinamide + Diphosphate (R05222, EC 2.7.7.62). Catalysed by adenosylcobinamide kinase / adenosylcobinamide-phosphate guanylyltransferase: cobU.
6) New starting compound: Dimethylbenzimidazole => N1-(5-Phospho-alpha-D-ribosyl)-5,6-dimethylbenzimidazole. Nicotinate D-ribonucleotide + Dimethylbenzimidazole <=> Nicotinate + N1-(5-Phospho-alpha-D-ribosyl)-5,6-dimethylbenzimidazole + H+ (R04148, EC 2.4.2.21). Catalysed by nicotinate-nucleotide--dimethylbenzimidazole phosphoribosyltransferase: cobT (E3U25_14675).
7) N1-(5-Phospho-alpha-D-ribosyl)-5,6-dimethylbenzimidazole => alpha-Ribazole. N1-(5-Phospho-alpha-D-ribosyl)-5,6-dimethylbenzimidazole + H2O <=> alpha-Ribazole + Orthophosphate (R04594, EC 3.1.3.73). Catalysed by alpha-ribazole phosphatase: E3U25_15420.
8) Adenosine-GDP-cobinamide + alpha-Ribazole => Cobamide coenzyme. Cobamide coenzyme + GMP <=> Adenosine-GDP-cobinamide + alpha-Ribazole (R05223, EC 2.7.8.26). Catalysed by adenosylcobinamide-GDP ribazoletransferase: cobS (E3U25_14670).

[Heme biosynthesis, animals and fungi, glycine => heme (module M00868, complete in this genome)]
1) Glycine => 5-Aminolevulinate. Succinyl-CoA + Glycine <=> 5-Aminolevulinate + CoA + CO2 (R00830, EC 2.3.1.37). Catalysed by 5-aminolevulinate synthase: hemA (E3U25_04850).
2) 5-Aminolevulinate => Porphobilinogen. 2 5-Aminolevulinate <=> Porphobilinogen + 2 H2O (R00036, EC 4.2.1.24). Catalysed by porphobilinogen synthase: hemB (E3U25_11970).
3) Porphobilinogen => Hydroxymethylbilane. 4 Porphobilinogen + H2O <=> Hydroxymethylbilane + 4 Ammonia (R00084, EC 2.5.1.61). Catalysed by hydroxymethylbilane synthase: hemC (E3U25_15430).
4) Hydroxymethylbilane => Uroporphyrinogen III. Hydroxymethylbilane <=> Uroporphyrinogen III + H2O (R03165, EC 4.2.1.75). Catalysed by uroporphyrinogen-III synthase: E3U25_11860.
5) Uroporphyrinogen III => Coproporphyrinogen III. Uroporphyrinogen III <=> Coproporphyrinogen III + 4 CO2 (R03197, EC 4.1.1.37). Catalysed by uroporphyrinogen decarboxylase: E3U25_15435.
6) Coproporphyrinogen III => Protoporphyrinogen IX. Coproporphyrinogen III + Oxygen <=> Protoporphyrinogen IX + 2 CO2 + 2 H2O (R03220, EC 1.3.3.3). Catalysed by coproporphyrinogen III oxidase: hemF (E3U25_13575).
7) Protoporphyrinogen IX => Protoporphyrin. Protoporphyrinogen IX + 3 Oxygen <=> Protoporphyrin + 3 Hydrogen peroxide (R03222, EC 1.3.3.4). Catalysed by protoporphyrinogen/coproporphyrinogen III oxidase: E3U25_02500.
8) Protoporphyrin => Heme. Protoporphyrin + Fe2+ <=> Heme + 2 H+ (R00310, EC 4.98.1.1). Catalysed by protoporphyrin/coproporphyrin ferrochelatase: E3U25_21170.

[Heme biosynthesis, plants and bacteria, glutamate => heme (module M00121, partly present)]
1) L-Glutamate => L-Glutamyl-tRNA(Glu). tRNA(Glu) + L-Glutamate + ATP <=> L-Glutamyl-tRNA(Glu) + Diphosphate + AMP (R05578, EC 6.1.1.17). Catalysed by glutamyl-tRNA synthetase: E3U25_09015, E3U25_23535.
2) L-Glutamyl-tRNA(Glu) => (S)-4-Amino-5-oxopentanoate. Reaction R04109. No gene is listed for this step.
3) (S)-4-Amino-5-oxopentanoate => 5-Aminolevulinate. Reaction R02272. No gene is listed for this step.
4) 5-Aminolevulinate => Porphobilinogen. Reaction R00036 (hemB), as in step 2 of module M00868.
5) Porphobilinogen => Hydroxymethylbilane. Reaction R00084 (hemC), as in step 3 of module M00868.
6) Hydroxymethylbilane => Uroporphyrinogen III. Reaction R03165 (E3U25_11860), as in step 4 of module M00868.
7) Uroporphyrinogen III => Coproporphyrinogen III. Reaction R03197 (E3U25_15435), as in step 5 of module M00868.
8) Coproporphyrinogen III => Protoporphyrinogen IX. Reaction R03220 (hemF), as in step 6 of module M00868. Alternatively: Coproporphyrinogen III + 2 S-Adenosyl-L-methionine <=> Protoporphyrinogen IX + 2 CO2 + 2 L-Methionine + 2 5'-Deoxyadenosine (R06895, EC 1.3.98.3). Catalysed by oxygen-independent coproporphyrinogen III oxidase: hemN (E3U25_04700).
9) Protoporphyrinogen IX => Protoporphyrin. Reaction R03222 (E3U25_02500), as in step 7 of module M00868. Alternatively: Protoporphyrinogen IX + 3 Acceptor <=> Protoporphyrin + 3 Reduced acceptor (R12605, EC 1.3.99.-). Catalysed by protoporphyrinogen IX oxidase: E3U25_20005.
10) Protoporphyrin => Heme. Reaction R00310 (E3U25_21170), as in step 8 of module M00868.

[Cobalamin biosynthesis, anaerobic, uroporphyrinogen III => sirohydrochlorin => cobyrinate a,c-diamide (module M00924, partly present)]
1) Uroporphyrinogen III => Precorrin 2. Reaction R03194 (cobA), as in step 1 of module M00925.
2) Precorrin 2 => Sirohydrochlorin. Reaction R03947. No gene is listed for this step.
3) Sirohydrochlorin => Cobalt-sirohydrochlorin. Reaction R05807. No gene is listed for this step.
4) Cobalt-sirohydrochlorin => Cobalt-factor III. Cobalt-sirohydrochlorin + S-Adenosyl-L-methionine <=> Cobalt-factor III + S-Adenosyl-L-homocysteine (R05808, EC 2.1.1.151). Catalysed by precorrin-2/cobalt-factor-2 C20-methyltransferase: E3U25_21430.
5) Cobalt-factor III => Cobalt-precorrin 4. S-Adenosyl-L-methionine + Cobalt-factor III + Reduced acceptor <=> S-Adenosyl-L-homocysteine + Cobalt-precorrin 4 + Acceptor (R11580, EC 2.1.1.272). Catalysed by precorrin-3B C17-methyltransferase / cobalt-factor III methyltransferase: cobJ.
6) Cobalt-precorrin 4 => Cobalt-precorrin 5A. Cobalt-precorrin 4 + S-Adenosyl-L-methionine <=> Cobalt-precorrin 5A + S-Adenosyl-L-homocysteine (R05810, EC 2.1.1.271). Catalysed by precorrin-4/cobalt-precorrin-4 C11-methyltransferase: cobM.
7) Cobalt-precorrin 5A => Cobalt-precorrin 5B. Cobalt-precorrin 5A + H2O <=> Cobalt-precorrin 5B + Acetaldehyde (R07772, EC 3.7.1.12). Catalysed by cobalt-precorrin 5A hydrolase: E3U25_21410.
8) Cobalt-precorrin 5B => Cobalt-precorrin 6. Reaction R07773. No gene is listed for this step.
9) Cobalt-precorrin 6 => Cobalt-dihydro-precorrin 6. Cobalt-precorrin 6 + NADH + H+ <=> Cobalt-dihydro-precorrin 6 + NAD+ (R05812, EC 1.3.1.106). Catalysed by precorrin-6A/cobalt-precorrin-6A reductase: E3U25_21420.
10) Cobalt-dihydro-precorrin 6 => Cobalt-precorrin 7. Cobalt-dihydro-precorrin 6 + S-Adenosyl-L-methionine <=> Cobalt-precorrin 7 + S-Adenosyl-L-homocysteine + CO2 (R07774, EC 2.1.1.196). Catalysed by precorrin-6B C5,15-methyltransferase / cobalt-precorrin-6B C5,C15-methyltransferase: cbiE.
11) Cobalt-precorrin 7 => Cobalt-precorrin 8. Cobalt-precorrin 7 + S-Adenosyl-L-methionine <=> Cobalt-precorrin 8 + S-Adenosyl-L-homocysteine (R07775, EC 2.1.1.289). Catalysed by precorrin-6B C5,15-methyltransferase / cobalt-precorrin-6B C5,C15-methyltransferase: cbiE.
12) Cobalt-precorrin 8 <=> Cobyrinate (R05814, EC 5.4.99.60). Catalysed by precorrin-8X/cobalt-precorrin-8 methylmutase: E3U25_21435.
13) Cobyrinate => Cob(II)yrinate a,c diamide. Cobyrinate + 2 L-Glutamine + 2 ATP + 2 H2O <=> Cob(II)yrinate a,c diamide + 2 L-Glutamate + 2 ADP + 2 Orthophosphate (R05815, EC 6.3.5.11). Catalysed by cobyrinic acid a,c-diamide synthase: E3U25_21400.

[Heme biosynthesis, bacteria, glutamyl-tRNA => coproporphyrin III => heme (module M00926, partly present)]
1) L-Glutamyl-tRNA(Glu) => (S)-4-Amino-5-oxopentanoate. Reaction R04109. No gene is listed for this step.
2) (S)-4-Amino-5-oxopentanoate => 5-Aminolevulinate. Reaction R02272. No gene is listed for this step.
3) 5-Aminolevulinate => Porphobilinogen. Reaction R00036 (hemB), as in step 2 of module M00868.
4) Porphobilinogen => Hydroxymethylbilane. Reaction R00084 (hemC), as in step 3 of module M00868.
5) Hydroxymethylbilane => Uroporphyrinogen III. Reaction R03165 (E3U25_11860), as in step 4 of module M00868.
6) Uroporphyrinogen III => Coproporphyrinogen III. Reaction R03197 (E3U25_15435), as in step 5 of module M00868.
7) Coproporphyrinogen III => Coproporphyrin III. Coproporphyrinogen III + 3 Oxygen <=> Coproporphyrin III + 3 Hydrogen peroxide (R04178, EC 1.3.3.15). Catalysed by protoporphyrinogen/coproporphyrinogen III oxidase: E3U25_02500.
8) Coproporphyrin III => Fe-coproporphyrin III. Fe-coproporphyrin III + 2 H+ <=> Coproporphyrin III + Fe2+ (R11329, EC 4.99.1.9). Catalysed by protoporphyrin/coproporphyrin ferrochelatase: E3U25_21170.
9) Fe-coproporphyrin III => Heme. Reaction R11522. No gene is listed for this step.

[Further reactions]
* Siroheme => 12,18-Didecarboxysiroheme. Siroheme <=> 12,18-Didecarboxysiroheme + 2 CO2 (R12000, EC 4.1.1.111). Catalysed by siroheme decarboxylase: E3U25_21650, E3U25_21655, E3U25_21660.
* Cob(I)yrinate a,c diamide => Adenosyl cobyrinate a,c diamide. Cob(I)yrinate a,c diamide + ATP <=> Adenosyl cobyrinate a,c diamide + Triphosphate (R05220, EC 2.5.1.17). Catalysed by cob(I)alamin adenosyltransferase: E3U25_21360; cob(I)alamin adenosyltransferase: cobO.
* Uroporphyrinogen I => Coproporphyrinogen I. Uroporphyrinogen I <=> Coproporphyrinogen I + 4 CO2 (R04972, EC 4.1.1.37). Catalysed by uroporphyrinogen decarboxylase: E3U25_15435.
* Fe2+ => Fe3+. Oxygen + 4 Fe2+ + 4 H+ <=> 4 Fe3+ + 2 H2O (R00078, EC 1.16.3.1). Catalysed by bacterioferritin: bfr (E3U25_22520).
* Heme => Heme O. Heme + H2O + trans,trans-Farnesyl diphosphate <=> Heme O + Diphosphate (R07411, EC 2.5.1.141). Catalysed by heme o synthase: E3U25_04070.
* Heme O => Heme A. Heme O + H2O + 2 Acceptor <=> Heme A + 2 Reduced acceptor (R07412, EC 1.17.99.9). Catalysed by heme a synthase: E3U25_09105.
* Heme => Biliverdin-IX-delta + Fe2+. Heme + 3 Reduced acceptor + 3 Oxygen <=> Biliverdin-IX-delta + CO + Fe2+ + 3 Acceptor + 3 H2O (R11816, EC 1.14.99.58). Catalysed by heme oxygenase (biliverdin-IX-beta and delta-forming): E3U25_14685.
* Heme => Biliverdin-IX-beta + Fe2+. Heme + 3 Reduced acceptor + 3 Oxygen <=> Biliverdin-IX-beta + CO + Fe2+ + 3 Acceptor + 3 H2O (R11817, EC 1.14.99.58). Catalysed by heme oxygenase (biliverdin-IX-beta and delta-forming): E3U25_14685.
* Cob(I)alamin => Cobamide coenzyme. ATP + Cob(I)alamin <=> Triphosphate + Cobamide coenzyme (R01492, EC 2.5.1.17). Catalysed by cob(I)alamin adenosyltransferase: E3U25_21360; cob(I)alamin adenosyltransferase: cobO.
* Cobinamide => Adenosyl cobinamide. ATP + Cobinamide <=> Triphosphate + Adenosyl cobinamide (R07268, EC 2.5.1.17). Catalysed by cob(I)alamin adenosyltransferase: E3U25_21360; cob(I)alamin adenosyltransferase: cobO.

[Modules complete in this genome]
* Cobalamin biosynthesis, cobyrinate a,c-diamide => cobalamin (M00122)
* Heme biosynthesis, animals and fungi, glycine => heme (M00868)
* Cobalamin biosynthesis, aerobic, uroporphyrinogen III => precorrin 2 => cobyrinate a,c-diamide (M00925)
